Organism: Secale cereale
Source: MapMan bin assignment (PLAZA 5.0)

Genes assigned to this bin (7):
GWHGASIY000366, GWHGASIY018237, GWHGASIY024320, GWHGASIY029190, GWHGASIY029198, GWHGASIY039450, GWHGASIY042418

MapMan bin: Protein modification > glycosylation > O-linked glycosylation > hydroxyproline O-linked glycosylation > hydroxyproline-O-galactosyltransferase (GALT)
Identifier: 18.1.2.1.5
Parent bin: Protein modification > glycosylation > O-linked glycosylation > hydroxyproline O-linked glycosylation
